# Starch and sucrose metabolism - Allobranchiibius sp. GilTou73
KEGG pathway alx00500
Organism: Allobranchiibius sp. GilTou73 (Prokaryotes > Bacteria > Actinomycetota > Allobranchiibius)
Genes are placed on KEGG's reference pathway by orthology. The organism may not use every step.
Class: Metabolism > Carbohydrate metabolism

## Trehalose biosynthesis, D-glucose-1P => trehalose (module M00565, partly present)
Step 1: D-Glucose 1-phosphate => ADP-glucose. ATP + D-Glucose 1-phosphate <=> Diphosphate + ADP-glucose (R00948, EC 2.7.7.27). Catalysed by glucose-1-phosphate adenylyltransferase: glgC (LVQ62_12220).
Step 2: ADP-glucose => Amylose. Reaction R02421. No gene is listed for this step.
Step 3: Amylose <=> Starch (R02110, EC 2.4.1.18). Catalysed by 1,4-alpha-glucan branching enzyme: glgB (LVQ62_08825).
Step 4: Starch => Maltodextrin. Starch + n H2O <=> (n+1) Maltodextrin (R11261, EC 3.2.1.68). Catalysed by isoamylase: glgX (LVQ62_08880).
Step 5: Maltodextrin <=> 1-alpha-D-[(1->4)-alpha-D-Glucosyl](n-1)-alpha-D-glucopyranoside (R01824, EC 5.4.99.15). Catalysed by (1->4)-alpha-D-glucan 1-alpha-D-glucosylmutase: treY (LVQ62_06070).
Step 6: 1-alpha-D-[(1->4)-alpha-D-Glucosyl](n-1)-alpha-D-glucopyranoside => alpha,alpha-Trehalose. 1-alpha-D-[(1->4)-alpha-D-Glucosyl](n-1)-alpha-D-glucopyranoside + H2O <=> alpha,alpha-Trehalose + Maltodextrin (R11256, EC 3.2.1.141). Catalysed by maltooligosyltrehalose trehalohydrolase: treZ (LVQ62_06075).

## Glycogen degradation, glycogen => glucose-6P (module M00855, partly present)
Step 1: Starch => D-Glucose 1-phosphate. Starch + Orthophosphate <=> Amylose + D-Glucose 1-phosphate (R02111, EC 2.4.1.1). Catalysed by glycogen phosphorylase: glgP (LVQ62_08840); 4-alpha-glucanotransferase: malQ (LVQ62_09300).
Step 2: D-Glucose 1-phosphate <=> D-Glucose 6-phosphate (R08639, EC 5.4.2.2). Catalysed by phosphoglucomutase: pgm (LVQ62_08820).

## Further reactions
- D-Glucose 1-phosphate => UDP-glucose. UTP + D-Glucose 1-phosphate <=> Diphosphate + UDP-glucose (R00289, EC 2.7.7.9). Catalysed by UTP--glucose-1-phosphate uridylyltransferase: galU (LVQ62_00270).
- D-Glucose 1-phosphate => CDP-glucose. CTP + D-Glucose 1-phosphate <=> Diphosphate + CDP-glucose (R00956, EC 2.7.7.33). Catalysed by glucose-1-phosphate cytidylyltransferase: LVQ62_04615.
- D-Glucose => D-Glucose 6-phosphate. ATP + D-Glucose <=> ADP + D-Glucose 6-phosphate (R00299, EC 2.7.1.2). Catalysed by glucokinase: LVQ62_10520, LVQ62_10525.
- D-Glucose 6-phosphate <=> D-Fructose 6-phosphate (R00771, EC 5.3.1.9). Catalysed by glucose-6-phosphate isomerase: LVQ62_12020.
- UDP-glucose + D-Glucose 6-phosphate => alpha,alpha'-Trehalose 6-phosphate. UDP-glucose + alpha-D-Glucose 6-phosphate <=> UDP + alpha,alpha'-Trehalose 6-phosphate (R02737, EC 2.4.1.15). Catalysed by trehalose 6-phosphate synthase: LVQ62_06415.
- D-Glucose 1-phosphate + ADP-glucose => alpha-Maltose 1-phosphate. ADP-glucose + D-Glucose 1-phosphate <=> ADP + alpha-Maltose 1-phosphate (R11530, EC 2.4.1.342). Catalysed by alpha-maltose-1-phosphate synthase: glgA (LVQ62_12225).
- alpha-Maltose 1-phosphate => Amylose. alpha-Maltose 1-phosphate + Amylose(n) <=> Orthophosphate + Amylose(n+2) (R09994, EC 2.4.99.16). Catalysed by starch synthase (maltosyl-transferring): LVQ62_08835.
- Cellobiose => D-Glucose. Cellobiose + H2O <=> 2 D-Glucose (R00306, EC 3.2.1.21). Catalysed by beta-glucosidase: LVQ62_10645.
- Cellodextrin => Cellobiose + D-Glucose. Cellodextrin + (n-2) H2O <=> (n-2) D-Glucose + Cellobiose (R02887, EC 3.2.1.21). Catalysed by beta-glucosidase: LVQ62_10645.
- Starch <=> Dextrin + Maltose (R02112, EC 3.2.1.1, 3.2.1.133). Catalysed by cyclomaltodextrinase / maltogenic alpha-amylase / neopullulanase: LVQ62_08675; maltose alpha-D-glucosyltransferase / alpha-amylase: treS (LVQ62_08830).
- Maltose => D-Glucose. Maltose + H2O <=> 2 D-Glucose (R00028, EC 3.2.1.20). Catalysed by alpha-glucosidase: LVQ62_09285.
- Maltose <=> alpha,alpha-Trehalose (R01557, EC 5.4.99.16). Catalysed by maltose alpha-D-glucosyltransferase / alpha-amylase: treS.
- Maltose => D-Glucose + Amylose. Amylose + n D-Glucose <=> n Maltose (R05196, EC 2.4.1.25). Catalysed by 4-alpha-glucanotransferase: malQ.
- Cyclomaltodextrin => Maltodextrin. Cyclomaltodextrin + H2O <=> Maltodextrin (R03122, EC 3.2.1.54). Catalysed by cyclomaltodextrinase / maltogenic alpha-amylase / neopullulanase: LVQ62_08675.
- Maltodextrin => Maltose. Maltodextrin + H2O <=> Maltose (R11262, EC 3.2.1.1, 3.2.1.133). Catalysed by cyclomaltodextrinase / maltogenic alpha-amylase / neopullulanase: LVQ62_08675; maltose alpha-D-glucosyltransferase / alpha-amylase: treS.
- Sucrose => D-Glucose + D-Fructose. Sucrose + H2O <=> D-Fructose + D-Glucose (R00801, EC 3.2.1.20). Catalysed by alpha-glucosidase: LVQ62_09285.
- D-Fructose => D-Fructose 6-phosphate. ATP + D-Fructose <=> ADP + D-Fructose 6-phosphate (R00760, EC 2.7.1.4). Catalysed by fructokinase: LVQ62_07525.
- beta-D-Glucoside => D-Glucose. beta-D-Glucoside + H2O <=> D-Glucose + ROH (R03527, EC 3.2.1.21). Catalysed by beta-glucosidase: LVQ62_10645.
